LPS core biosynthesis in Neisseria weaveri

Class: Bacterial outer membrane biogenesis. Proteins placed by automatic annotation (unreviewed entries).

Member: lipid IVA 3-deoxy-D-manno-octulosonic acid transferase (EC 2.4.99.12). Genes: kdtA (NCTC12742_01145, A0A3S4ZDC3)
  lipid IVA (E. coli) + CMP-3-deoxy-beta-D-manno-octulosonate = alpha-Kdo-(2->6)-lipid IVA (E. coli) + CMP + H(+) [RHEA:28066]
